Plant cellulose biosynthesis in Trifolium subterraneum

Class: Glycan metabolism. Proteins placed by automatic annotation (unreviewed entries).

Member: cellulose synthase (UDP-forming) (EC 2.4.1.12). Genes: TSUD_306230 (A0A2Z6MJ09), TSUD_42830 (A0A2Z6MJR7), TSUD_201830 (A0A2Z6MQ12), TSUD_69770 (A0A2Z6MR07), TSUD_116550 (A0A2Z6N178), TSUD_69260 (A0A2Z6N4N4), TSUD_301470 (A0A2Z6NHB6), TSUD_363560 (A0A2Z6NHW3), TSUD_384320 (A0A2Z6NZ88)
  [(1->4)-beta-D-glucosyl](n) + UDP-alpha-D-glucose = [(1->4)-beta-D-glucosyl](n+1) + UDP + H(+) [RHEA:19929]
